LPS lipid A biosynthesis in Tissierella creatinophila DSM 6911

Class: Bacterial outer membrane biogenesis. Proteins placed by automatic annotation (unreviewed entries).

Member: UDP-N-acetylglucosamine diphosphorylase (EC 2.7.7.23); glucosamine-1-phosphate N-acetyltransferase (EC 2.3.1.157). Genes: glmU (TICRE_09860, A0A1U7M6T8)
  N-acetyl-alpha-D-glucosamine 1-phosphate + UTP + H(+) = UDP-N-acetyl-alpha-D-glucosamine + diphosphate [RHEA:13509]
  alpha-D-glucosamine 1-phosphate + acetyl-CoA = N-acetyl-alpha-D-glucosamine 1-phosphate + CoA + H(+) [RHEA:13725]
